Organism: Zostera marina
Source: MapMan bin assignment (PLAZA 5.0)

Genes assigned to this bin (2):
- Zosma05g26490
- Zosma03g26800

MapMan bin: RNA biosynthesis > RNA polymerase II-dependent transcription > transcription co-activation > MEDIATOR complex > regulatory kinase module > component MED12
Identifier: 15.3.4.4.4.1
Parent bin: RNA biosynthesis > RNA polymerase II-dependent transcription > transcription co-activation > MEDIATOR complex > regulatory kinase module
